AMP biosynthesis via salvage pathway in Siminovitchia fortis

Class: Purine metabolism. Proteins placed by automatic annotation (unreviewed entries).

Sub-pathway: AMP from ADP
Step 1 of 1: adenylate kinase (EC 2.7.4.3). Genes: adk (D4N35_009525, A0A443ITD6)
  AMP + ATP = 2 ADP [RHEA:12973]

Sub-pathway: AMP from adenine
Step 1 of 1: adenine phosphoribosyltransferase (EC 2.4.2.7). Genes: apt (D4N35_001405, A0A443J410)
  AMP + diphosphate = 5-phospho-alpha-D-ribose 1-diphosphate + adenine [RHEA:16609]
